Organism: Confluentibacter flavum. Proteins placed by automatic annotation (unreviewed entries).

Sub-pathway: L-lactaldehyde and glycerone phosphate from L-fucose
Step 1 of 3: L-fucose isomerase (EC 5.3.1.25). Genes: fucI (CSW08_13625, A0A2N3HHS0)
  L-fucose = L-fuculose [RHEA:17233]

Pathway: L-fucose degradation (carbohydrate degradation) in Confluentibacter flavum.
